DTTP biosynthesis in Pseudooceanicola nitratireducens

Class: Pyrimidine metabolism. Proteins placed by automatic annotation (unreviewed entries).

Member: thymidylate synthase (EC 2.1.1.45). Genes: thyA (SAMN05421762_2918, A0A1I1NDB7)
  dUMP + (6R)-5,10-methylene-5,6,7,8-tetrahydrofolate = 7,8-dihydrofolate + dTMP [RHEA:12104]
